# Protein biosynthesis > ribosome biogenesis > large ribosomal subunit (LSU) > LSU processome > 60S ribosomal subunit cytoplasmic maturation > ribosome assembly factor (eIF6)

Organism: Miscanthus sinensis
Source: MapMan bin assignment (PLAZA 5.0)

Genes assigned to this bin (4):
Misin05G130900, Misin03G279100, Misin06G113900, Misin07G287200

Identifier: 17.1.2.2.3.8
Parent bin: Protein biosynthesis > ribosome biogenesis > large ribosomal subunit (LSU) > LSU processome > 60S ribosomal subunit cytoplasmic maturation
